Organism: Mus musculus (translated from human by orthology)
Modification: phosphorylation
Evidence: text mining, prediction, high-throughput screens or automatic expansion of pathway diagrams; not curated as such by hand; the effect may be indirect

Proteins and sites reported downstream:
Ptk2: Tyr397 [REACH; PMID 21281808]; Tyr428 [REACH; PMID 21281808]; Tyr861 [REACH; PMID 21281808]; Tyr892 [REACH; PMID 21281808]; Tyr925 [REACH; PMID 21281808]; Tyr956 [REACH; PMID 21281808]
Pxn: Ser178 [REACH; PMID 29088796]
Src: Tyr418 [NCI-PID; PMID 19470583]; Tyr424 [NCI-PID; PMID 19470583]

Upstream protein: Tnc
Protein name: Tenascin